A KEGG organism pathway
Organism: Mongoliitalea daihaiensis (Prokaryotes > Bacteria > Bacteroidota > Mongoliitalea)
Genes are placed on KEGG's reference pathway by orthology. The organism may not use every step.

[Reaction sequence 1 (genes listed for only part of it)]
(1) GTP => Formamidopyrimidine nucleoside triphosphate. GTP + H2O <=> Formamidopyrimidine nucleoside triphosphate (R00428, EC 3.5.4.16). Catalysed by GTP cyclohydrolase IA: folE (IPZ59_18135).
(2) Formamidopyrimidine nucleoside triphosphate => 2,5-Diaminopyrimidine nucleoside triphosphate. Formamidopyrimidine nucleoside triphosphate + H2O <=> 2,5-Diaminopyrimidine nucleoside triphosphate + Formate (R05046, EC 3.5.4.16). Catalysed by GTP cyclohydrolase IA: folE.
(3) 2,5-Diaminopyrimidine nucleoside triphosphate <=> 2,5-Diamino-6-(5'-triphosphoryl-3',4'-trihydroxy-2'-oxopentyl)-amino-4-oxopyrimidine (R05048, EC 3.5.4.16). Catalysed by GTP cyclohydrolase IA: folE.
(4) 2,5-Diamino-6-(5'-triphosphoryl-3',4'-trihydroxy-2'-oxopentyl)-amino-4-oxopyrimidine => 7,8-Dihydroneopterin 3'-triphosphate. 7,8-Dihydroneopterin 3'-triphosphate + H2O <=> 2,5-Diamino-6-(5'-triphosphoryl-3',4'-trihydroxy-2'-oxopentyl)-amino-4-oxopyrimidine (R04639, EC 3.5.4.16). Catalysed by GTP cyclohydrolase IA: folE.
(5) 7,8-Dihydroneopterin 3'-triphosphate => Dihydroneopterin phosphate. Reaction R04638. No gene is listed for this step.
(6) Dihydroneopterin phosphate => 7,8-Dihydroneopterin. Reaction R04621. No gene is listed for this step.
  Alternative to steps 5-6: 7,8-Dihydroneopterin 3'-triphosphate => 7,8-Dihydroneopterin. 7,8-Dihydroneopterin 3'-triphosphate + 3 H2O <=> 7,8-Dihydroneopterin + 3 Orthophosphate (R04620, EC 3.1.3.1). Catalysed by alkaline phosphatase: IPZ59_11965; alkaline phosphatase D: IPZ59_00190.
(7) 7,8-Dihydroneopterin => 6-(Hydroxymethyl)-7,8-dihydropterin. 7,8-Dihydroneopterin <=> Glycolaldehyde + 6-(Hydroxymethyl)-7,8-dihydropterin (R03504, EC 4.1.2.25). Catalysed by 7,8-dihydroneopterin aldolase/epimerase/oxygenase: folB (IPZ59_18075).
(8) 6-(Hydroxymethyl)-7,8-dihydropterin => 6-Hydroxymethyl-7,8-dihydropterin diphosphate. ATP + 6-(Hydroxymethyl)-7,8-dihydropterin <=> AMP + 6-Hydroxymethyl-7,8-dihydropterin diphosphate (R03503, EC 2.7.6.3). Catalysed by 2-amino-4-hydroxy-6-hydroxymethyldihydropteridine diphosphokinase: folK (IPZ59_00750).
(9) From the product of step 7: 6-(Hydroxymethyl)-7,8-dihydropterin => Dihydropteroate. 6-(Hydroxymethyl)-7,8-dihydropterin + 4-Aminobenzoate <=> Dihydropteroate + H2O (R03066, EC 2.5.1.15). Catalysed by dihydropteroate synthase: folP (IPZ59_10570).
(10) From the product of step 8: 6-Hydroxymethyl-7,8-dihydropterin diphosphate => Dihydropteroate. 6-Hydroxymethyl-7,8-dihydropterin diphosphate + 4-Aminobenzoate <=> Diphosphate + Dihydropteroate (R03067, EC 2.5.1.15). Catalysed by dihydropteroate synthase: folP.
(11) Dihydropteroate => Dihydrofolate. ATP + Dihydropteroate + L-Glutamate <=> ADP + Orthophosphate + Dihydrofolate (R02237, EC 6.3.2.12, 6.3.2.17). Catalysed by dihydrofolate synthase / folylpolyglutamate synthase: IPZ59_15915.
(12) Dihydrofolate <=> Tetrahydrofolate. Tetrahydrofolate + NAD+ <=> Dihydrofolate + NADH + H+ (R00936, EC 1.5.1.3). Catalysed by dihydrofolate reductase: IPZ59_12925. Alternatively: Tetrahydrofolate + NADP+ <=> Dihydrofolate + NADPH + H+ (R00939, EC 1.5.1.3). Catalysed by dihydrofolate reductase: IPZ59_12925.

[Reaction sequence 2 (genes listed for only part of it)]
(1) GTP => Formamidopyrimidine nucleoside triphosphate. Reaction R00428 (folE), as in step 1 of reaction sequence 1.
(2) Formamidopyrimidine nucleoside triphosphate => 2,5-Diaminopyrimidine nucleoside triphosphate. Reaction R05046 (folE), as in step 2 of reaction sequence 1.
(3) 2,5-Diaminopyrimidine nucleoside triphosphate => 2,5-Diamino-6-(5'-triphosphoryl-3',4'-trihydroxy-2'-oxopentyl)-amino-4-oxopyrimidine. Reaction R05048 (folE), as in step 3 of reaction sequence 1.
(4) 2,5-Diamino-6-(5'-triphosphoryl-3',4'-trihydroxy-2'-oxopentyl)-amino-4-oxopyrimidine => 7,8-Dihydroneopterin 3'-triphosphate. Reaction R04639 (folE), as in step 4 of reaction sequence 1.
(5) 7,8-Dihydroneopterin 3'-triphosphate => 6-Carboxy-5,6,7,8-tetrahydropterin. 7,8-Dihydroneopterin 3'-triphosphate + H2O <=> 6-Carboxy-5,6,7,8-tetrahydropterin + Acetaldehyde + Triphosphate (R09959, EC 4.1.2.50). Catalysed by 6-pyruvoyltetrahydropterin/6-carboxytetrahydropterin synthase: IPZ59_00770, IPZ59_18130.
(6) 6-Carboxy-5,6,7,8-tetrahydropterin => 7-Carboxy-7-carbaguanine. 6-Carboxy-5,6,7,8-tetrahydropterin <=> 7-Carboxy-7-carbaguanine + Ammonia (R10002, EC 4.3.99.3). Catalysed by 7-carboxy-7-deazaguanine synthase: IPZ59_00810.
(7) 7-Carboxy-7-carbaguanine => 7-Cyano-7-carbaguanine. Reaction R09978. No gene is listed for this step.
(8) 7-Cyano-7-carbaguanine => 7-Aminomethyl-7-carbaguanine. Reaction R07605. No gene is listed for this step.

[Further reactions]
  GTP => 2,5-Diamino-6-(5-phospho-D-ribosylamino)pyrimidin-4(3H)-one. GTP + 4 H2O <=> Formate + 2,5-Diamino-6-(5-phospho-D-ribosylamino)pyrimidin-4(3H)-one + 2 Orthophosphate (R00425, EC 3.5.4.25). Catalysed by 3,4-dihydroxy 2-butanone 4-phosphate synthase / GTP cyclohydrolase II: IPZ59_17360.
  7,8-Dihydroneopterin 3'-triphosphate => 6-Pyruvoyltetrahydropterin. 7,8-Dihydroneopterin 3'-triphosphate <=> 6-Pyruvoyltetrahydropterin + Triphosphate (R04286, EC 4.2.3.12). Catalysed by 6-pyruvoyltetrahydropterin/6-carboxytetrahydropterin synthase: IPZ59_00770, IPZ59_18130.
  GTP => (8S)-3',8-Cyclo-7,8-dihydroguanosine 5'-triphosphate. GTP + S-Adenosyl-L-methionine + Reduced acceptor <=> (8S)-3',8-Cyclo-7,8-dihydroguanosine 5'-triphosphate + 5'-Deoxyadenosine + L-Methionine + Acceptor (R09394, EC 4.1.99.22). Catalysed by GTP 3',8-cyclase: moaA (IPZ59_12200).
  Precursor Z => Molybdopterin. Precursor Z + 2 Thiocarboxy-[sulfur-carrier protein] <=> Molybdopterin + 2 Sulfur-carrier protein (R09395, EC 2.8.1.12). Catalysed by molybdopterin synthase catalytic subunit: IPZ59_12170.
  Adenylated molybdopterin => Molybdoenzyme molybdenum cofactor. Adenylated molybdopterin + Molybdate <=> Molybdoenzyme molybdenum cofactor + AMP + H2O (R09735, EC 2.10.1.1). Catalysed by molybdopterin molybdotransferase: IPZ59_12195.
  7,8-Dihydroneopterin => 7,8-Dihydroxanthopterin. 7,8-Dihydroneopterin + Oxygen <=> 7,8-Dihydroxanthopterin + Formate + Glycolaldehyde (R11037, EC 1.13.11.81). Catalysed by 7,8-dihydroneopterin aldolase/epimerase/oxygenase: folB.
  7,8-Dihydroneopterin <=> 7,8-Dihydromonapterin (R11073, EC 5.1.99.8). Catalysed by 7,8-dihydroneopterin aldolase/epimerase/oxygenase: folB.
  Dihydrofolate <=> Folate. Dihydrofolate + NAD+ <=> Folate + NADH + H+ (R02235, EC 1.5.1.3). Catalysed by dihydrofolate reductase: IPZ59_12925.
  Folate => Tetrahydrofolate. Tetrahydrofolate + 2 NAD+ <=> Folate + 2 NADH + 2 H+ (R00937, EC 1.5.1.3). Catalysed by dihydrofolate reductase: IPZ59_12925.
  Tetrahydrofolate <=> THF-L-glutamate. ATP + Tetrahydrofolate + L-Glutamate <=> ADP + Orthophosphate + THF-L-glutamate (R00942, EC 6.3.2.17). Catalysed by dihydrofolate synthase / folylpolyglutamate synthase: IPZ59_15915.
  Folate => Tetrahydrofolate. Tetrahydrofolate + 2 NADP+ <=> Folate + 2 NADPH + 2 H+ (R00940, EC 1.5.1.3). Catalysed by dihydrofolate reductase: IPZ59_12925.
  Dihydrofolate <=> Folate. Dihydrofolate + NADP+ <=> Folate + NADPH + H+ (R02236, EC 1.5.1.3). Catalysed by dihydrofolate reductase: IPZ59_12925.
  Tetrahydrobiopterin => 4a-Hydroxytetrahydrobiopterin. L-Phenylalanine + Tetrahydrobiopterin + Oxygen <=> L-Tyrosine + 4a-Hydroxytetrahydrobiopterin (R07211, EC 1.14.16.1). Catalysed by phenylalanine-4-hydroxylase: IPZ59_13555.
  4a-Hydroxytetrahydrobiopterin => Dihydrobiopterin. 4a-Hydroxytetrahydrobiopterin <=> Dihydrobiopterin + H2O (R04734, EC 4.2.1.96). Catalysed by 4a-hydroxytetrahydrobiopterin dehydratase: IPZ59_09510.
  7,8-Dihydrobiopterin => Tetrahydrobiopterin. Tetrahydrobiopterin + NADP+ <=> 7,8-Dihydrobiopterin + NADPH + H+ (R11765, EC 1.5.1.3). Catalysed by dihydrofolate reductase: IPZ59_12925.
  Molybdoenzyme molybdenum cofactor => Cytidylyl molybdenum cofactor. Molybdoenzyme molybdenum cofactor + CTP <=> Cytidylyl molybdenum cofactor + Diphosphate (R11582, EC 2.7.7.76). Catalysed by molybdenum cofactor cytidylyltransferase: IPZ59_15170.
  Chorismate => 4-Amino-4-deoxychorismate. Chorismate + L-Glutamine <=> 4-Amino-4-deoxychorismate + L-Glutamate (R01716, EC 2.6.1.85). Catalysed by para-aminobenzoate synthetase component I: IPZ59_11370.
  THF-polyglutamate <=> THF-polyglutamate. ATP + THF-polyglutamate(n) + L-Glutamate <=> ADP + Orthophosphate + THF-polyglutamate(n+1) (R04241, EC 6.3.2.17). Catalysed by dihydrofolate synthase / folylpolyglutamate synthase: IPZ59_15915.

The pathway described above: Folate biosynthesis - Mongoliitalea daihaiensis
KEGG pathway mda00790
Class: Metabolism > Metabolism of cofactors and vitamins

[Modules complete in this genome]
  Tetrahydrofolate biosynthesis, GTP => THF (M00126)
